Organism: Knoellia aerolata DSM 18566. Proteins placed by automatic annotation (unreviewed entries).

Sub-pathway: L-tryptophan from chorismate
Step 1 of 5: anthranilate synthase (EC 4.1.3.27). Genes: trpE (N801_09070, A0A0A0JRG5)
  chorismate + L-glutamine = anthranilate + pyruvate + L-glutamate + H(+) [RHEA:21732]
Step 2 of 5: anthranilate phosphoribosyltransferase (EC 2.4.2.18). Genes: trpD (N801_09425, A0A0A0JWM9)
  N-(5-phospho-beta-D-ribosyl)anthranilate + diphosphate = 5-phospho-alpha-D-ribose 1-diphosphate + anthranilate [RHEA:11768]
Step 5 of 5: tryptophan synthase (EC 4.2.1.20). Genes: trpB (N801_11115, A0A0A0JZ15), trpA (N801_11120, A0A0A0K4G0)
  (1S,2R)-1-C-(indol-3-yl)glycerol 3-phosphate + L-serine = D-glyceraldehyde 3-phosphate + L-tryptophan + H2O [RHEA:10532]

Pathway: L-tryptophan biosynthesis (amino-acid biosynthesis) in Knoellia aerolata DSM 18566.
